Aqcoe2G438700 targets
Aquilegia coerulea, PlantRegMap

Method: promoter scan with the factor's binding motif, no further support

Genes with the motif in their promoter (827):
Aqcoe0009s0015, Aqcoe0016s0003, Aqcoe0017s0005, Aqcoe0017s0012, Aqcoe0033s0005, Aqcoe0041s0004, Aqcoe0041s0005, Aqcoe0112s0001, Aqcoe0147s0001, Aqcoe0370s0001, Aqcoe1062s0001, Aqcoe1146s0001, Aqcoe1G001400, Aqcoe1G002000, Aqcoe1G002300, Aqcoe1G002500, Aqcoe1G002900, Aqcoe1G003100, Aqcoe1G007600, Aqcoe1G010500, Aqcoe1G024400, Aqcoe1G028100, Aqcoe1G038400, Aqcoe1G039800, Aqcoe1G040100,
Aqcoe1G048400, Aqcoe1G055300, Aqcoe1G058200, Aqcoe1G058300, Aqcoe1G061600, Aqcoe1G062700, Aqcoe1G065900, Aqcoe1G079000, Aqcoe1G081000, Aqcoe1G081200, Aqcoe1G091400, Aqcoe1G092500, Aqcoe1G094700, Aqcoe1G100500, Aqcoe1G109100, Aqcoe1G111800, Aqcoe1G138300, Aqcoe1G138400, Aqcoe1G139700, Aqcoe1G142300, Aqcoe1G145600, Aqcoe1G146800, Aqcoe1G155300, Aqcoe1G156100, Aqcoe1G156200,
Aqcoe1G157400, Aqcoe1G164100, Aqcoe1G166600, Aqcoe1G171700, Aqcoe1G172400, Aqcoe1G174800, Aqcoe1G176100, Aqcoe1G181400, Aqcoe1G183000, Aqcoe1G187300, Aqcoe1G192600, Aqcoe1G196200, Aqcoe1G203600, Aqcoe1G205200, Aqcoe1G205300, Aqcoe1G205400, Aqcoe1G210900, Aqcoe1G211400, Aqcoe1G218200, Aqcoe1G219000, Aqcoe1G222100, Aqcoe1G222200, Aqcoe1G223600, Aqcoe1G224000, Aqcoe1G230600,
Aqcoe1G232900, Aqcoe1G234200, Aqcoe1G241000, Aqcoe1G246900, Aqcoe1G254200, Aqcoe1G254500, Aqcoe1G264800, Aqcoe1G272100, Aqcoe1G273700, Aqcoe1G274900, Aqcoe1G279600, Aqcoe1G280800, Aqcoe1G286000, Aqcoe1G287700, Aqcoe1G288700, Aqcoe1G291500, Aqcoe1G292400, Aqcoe1G294300, Aqcoe1G295300, Aqcoe1G296100, Aqcoe1G299600, Aqcoe1G301600, Aqcoe1G307400, Aqcoe1G319000, Aqcoe1G319100,
Aqcoe1G320500, Aqcoe1G322900, Aqcoe1G328600, Aqcoe1G330500, Aqcoe1G332900, Aqcoe1G337700, Aqcoe1G346600, Aqcoe1G346900, Aqcoe1G350800, Aqcoe1G357000, Aqcoe1G362600, Aqcoe1G368000, Aqcoe1G376500, Aqcoe1G377400, Aqcoe1G378500, Aqcoe1G380200, Aqcoe1G383900, Aqcoe1G384300, Aqcoe1G389300, Aqcoe1G399100, Aqcoe1G401500, Aqcoe1G410900, Aqcoe1G414600, Aqcoe1G417900, Aqcoe1G421600,
Aqcoe1G425500, Aqcoe1G435100, Aqcoe1G435200, Aqcoe1G440100, Aqcoe1G448500, Aqcoe1G450800, Aqcoe1G457300, Aqcoe1G458900, Aqcoe1G463400, Aqcoe1G473600, Aqcoe1G474000, Aqcoe1G477400, Aqcoe1G486000, Aqcoe1G489900, Aqcoe1G491500, Aqcoe1G491700, Aqcoe1G497800, Aqcoe1G498200, Aqcoe1G499100, Aqcoe1G500200, Aqcoe1G502800, Aqcoe1G503600, Aqcoe2G002800, Aqcoe2G010200, Aqcoe2G012000,
Aqcoe2G013600, Aqcoe2G016200, Aqcoe2G019900, Aqcoe2G020900, Aqcoe2G022600, Aqcoe2G042300, Aqcoe2G042800, Aqcoe2G042900, Aqcoe2G045100, Aqcoe2G046100, Aqcoe2G053900, Aqcoe2G059500, Aqcoe2G070300, Aqcoe2G076700, Aqcoe2G077500, Aqcoe2G088900, Aqcoe2G096100, Aqcoe2G097100, Aqcoe2G099700, Aqcoe2G099800, Aqcoe2G102000, Aqcoe2G102100, Aqcoe2G104500, Aqcoe2G108000, Aqcoe2G108100,
Aqcoe2G108700, Aqcoe2G115600, Aqcoe2G123000, Aqcoe2G128500, Aqcoe2G130700, Aqcoe2G136600, Aqcoe2G142100, Aqcoe2G144800, Aqcoe2G150000, Aqcoe2G151400, Aqcoe2G158500, Aqcoe2G159300, Aqcoe2G159500, Aqcoe2G163500, Aqcoe2G166200, Aqcoe2G170500, Aqcoe2G176500, Aqcoe2G184100, Aqcoe2G187400, Aqcoe2G191300, Aqcoe2G191400, Aqcoe2G194500, Aqcoe2G196100, Aqcoe2G196500, Aqcoe2G196900,
Aqcoe2G198000, Aqcoe2G199000, Aqcoe2G199400, Aqcoe2G201300, Aqcoe2G201400, Aqcoe2G201900, Aqcoe2G203500, Aqcoe2G203800, Aqcoe2G211200, Aqcoe2G214600, Aqcoe2G215200, Aqcoe2G215300, Aqcoe2G216300, Aqcoe2G217200, Aqcoe2G221600, Aqcoe2G229400, Aqcoe2G240400, Aqcoe2G243100, Aqcoe2G290500, Aqcoe2G292300, Aqcoe2G293500, Aqcoe2G296600, Aqcoe2G297400, Aqcoe2G297500, Aqcoe2G298500,
Aqcoe2G303800, Aqcoe2G317800, Aqcoe2G320400, Aqcoe2G320900, Aqcoe2G323800, Aqcoe2G324000, Aqcoe2G324100, Aqcoe2G327400, Aqcoe2G329500, Aqcoe2G329700, Aqcoe2G336600, Aqcoe2G340700, Aqcoe2G342600, Aqcoe2G344900, Aqcoe2G346900, Aqcoe2G347100, Aqcoe2G350200, Aqcoe2G354000, Aqcoe2G354900, Aqcoe2G355700, Aqcoe2G361400, Aqcoe2G364900, Aqcoe2G367200, Aqcoe2G381800, Aqcoe2G386600,
Aqcoe2G386700, Aqcoe2G388300, Aqcoe2G392700, Aqcoe2G393400, Aqcoe2G399700, Aqcoe2G401800, Aqcoe2G407000, Aqcoe2G414100, Aqcoe2G415600, Aqcoe2G421600, Aqcoe2G429400, Aqcoe2G434400, Aqcoe2G434700, Aqcoe2G434800, Aqcoe2G436500, Aqcoe2G438100, Aqcoe2G438800, Aqcoe3G004200, Aqcoe3G008400, Aqcoe3G009600, Aqcoe3G010000, Aqcoe3G010100, Aqcoe3G010400, Aqcoe3G010500, Aqcoe3G011100,
Aqcoe3G014200, Aqcoe3G027200, Aqcoe3G027300, Aqcoe3G031000, Aqcoe3G034700, Aqcoe3G035300, Aqcoe3G036400, Aqcoe3G048200, Aqcoe3G051200, Aqcoe3G061300, Aqcoe3G065100, Aqcoe3G069500, Aqcoe3G073900, Aqcoe3G079900, Aqcoe3G081600, Aqcoe3G084200, Aqcoe3G098000, Aqcoe3G101600, Aqcoe3G102900, Aqcoe3G105400, Aqcoe3G110200, Aqcoe3G119400, Aqcoe3G120000, Aqcoe3G120500, Aqcoe3G130600,
Aqcoe3G130700, Aqcoe3G135200, Aqcoe3G135400, Aqcoe3G136000, Aqcoe3G136500, Aqcoe3G140200, Aqcoe3G143800, Aqcoe3G144800, Aqcoe3G159900, Aqcoe3G163900, Aqcoe3G164100, Aqcoe3G165300, Aqcoe3G165700, Aqcoe3G165900, Aqcoe3G166400, Aqcoe3G169600, Aqcoe3G170500, Aqcoe3G173500, Aqcoe3G185100, Aqcoe3G185200, Aqcoe3G188500, Aqcoe3G188900, Aqcoe3G191500, Aqcoe3G191600, Aqcoe3G193500,
Aqcoe3G196800, Aqcoe3G197600, Aqcoe3G198900, Aqcoe3G199000, Aqcoe3G200700, Aqcoe3G201300, Aqcoe3G203700, Aqcoe3G206100, Aqcoe3G206300, Aqcoe3G207000, Aqcoe3G209500, Aqcoe3G210500, Aqcoe3G212000, Aqcoe3G212100, Aqcoe3G215600, Aqcoe3G219200, Aqcoe3G223300, Aqcoe3G223500, Aqcoe3G225800, Aqcoe3G226000, Aqcoe3G243100, Aqcoe3G255600, Aqcoe3G261600, Aqcoe3G273600, Aqcoe3G277000,
Aqcoe3G289800, Aqcoe3G290600, Aqcoe3G296700, Aqcoe3G297000, Aqcoe3G298600, Aqcoe3G299500, Aqcoe3G299600, Aqcoe3G313300, Aqcoe3G316400, Aqcoe3G322000, Aqcoe3G322100, Aqcoe3G322600, Aqcoe3G327900, Aqcoe3G332300, Aqcoe3G334100, Aqcoe3G335500, Aqcoe3G341800, Aqcoe3G342100, Aqcoe3G346300, Aqcoe3G363500, Aqcoe3G365100, Aqcoe3G368300, Aqcoe3G370000, Aqcoe3G372900, Aqcoe3G375300,
Aqcoe3G377100, Aqcoe3G378300, Aqcoe3G384300, Aqcoe3G400900, Aqcoe3G407600, Aqcoe3G407700, Aqcoe3G409200, Aqcoe3G409300, Aqcoe3G410000, Aqcoe3G415800, Aqcoe3G421100, Aqcoe3G421200, Aqcoe3G423400, Aqcoe3G433700, Aqcoe3G439500, Aqcoe3G442900, Aqcoe3G444600, Aqcoe3G444900, Aqcoe4G000500, Aqcoe4G001100, Aqcoe4G001700, Aqcoe4G002500, Aqcoe4G008400, Aqcoe4G009900, Aqcoe4G016300,
Aqcoe4G021900, Aqcoe4G022600, Aqcoe4G025300, Aqcoe4G027100, Aqcoe4G027300, Aqcoe4G038800, Aqcoe4G043700, Aqcoe4G062400, Aqcoe4G067300, Aqcoe4G069500, Aqcoe4G071000, Aqcoe4G078600, Aqcoe4G080200, Aqcoe4G083900, Aqcoe4G088100, Aqcoe4G091900, Aqcoe4G095400, Aqcoe4G106900, Aqcoe4G107400, Aqcoe4G115900, Aqcoe4G117000, Aqcoe4G117500, Aqcoe4G125600, Aqcoe4G128700, Aqcoe4G138100,
Aqcoe4G139500, Aqcoe4G140600, Aqcoe4G142000, Aqcoe4G143900, Aqcoe4G144400, Aqcoe4G144600, Aqcoe4G145000, Aqcoe4G146900, Aqcoe4G147800, Aqcoe4G162900, Aqcoe4G163000, Aqcoe4G167200, Aqcoe4G169100, Aqcoe4G182200, Aqcoe4G183800, Aqcoe4G183900, Aqcoe4G197800, Aqcoe4G198800, Aqcoe4G208100, Aqcoe4G211000, Aqcoe4G211800, Aqcoe4G212100, Aqcoe4G216900, Aqcoe4G229100, Aqcoe4G232100,
Aqcoe4G235200, Aqcoe4G235500, Aqcoe4G238500, Aqcoe4G238900, Aqcoe4G239400, Aqcoe4G240800, Aqcoe4G240900, Aqcoe4G245200, Aqcoe4G257400, Aqcoe4G263500, Aqcoe4G265700, Aqcoe4G270000, Aqcoe4G279300, Aqcoe4G283300, Aqcoe4G284100, Aqcoe4G284700, Aqcoe4G301900, Aqcoe4G302000, Aqcoe4G304600, Aqcoe4G311000, Aqcoe4G312100, Aqcoe5G000700, Aqcoe5G000900, Aqcoe5G001500, Aqcoe5G003600,
Aqcoe5G004700, Aqcoe5G007800, Aqcoe5G009200, Aqcoe5G012200, Aqcoe5G012600, Aqcoe5G018500, Aqcoe5G022700, Aqcoe5G022800, Aqcoe5G026300, Aqcoe5G036600, Aqcoe5G045900, Aqcoe5G054700, Aqcoe5G057700, Aqcoe5G062700, Aqcoe5G075800, Aqcoe5G085500, Aqcoe5G087700, Aqcoe5G088700, Aqcoe5G090300, Aqcoe5G094000, Aqcoe5G096100, Aqcoe5G102100, Aqcoe5G102200, Aqcoe5G102300, Aqcoe5G105100,
Aqcoe5G120000, Aqcoe5G121700, Aqcoe5G123300, Aqcoe5G124700, Aqcoe5G124800, Aqcoe5G144100, Aqcoe5G146700, Aqcoe5G147500, Aqcoe5G148200, Aqcoe5G155300, Aqcoe5G157400, Aqcoe5G158600, Aqcoe5G164600, Aqcoe5G164900, Aqcoe5G165400, Aqcoe5G168600, Aqcoe5G171000, Aqcoe5G175000, Aqcoe5G177000, Aqcoe5G181600, Aqcoe5G182400, Aqcoe5G186500, Aqcoe5G190400, Aqcoe5G190900, Aqcoe5G194600,
Aqcoe5G202400, Aqcoe5G202800, Aqcoe5G206700, Aqcoe5G206800, Aqcoe5G218700, Aqcoe5G220200, Aqcoe5G223100, Aqcoe5G230400, Aqcoe5G233600, Aqcoe5G241200, Aqcoe5G244200, Aqcoe5G246400, Aqcoe5G248600, Aqcoe5G253900, Aqcoe5G259900, Aqcoe5G262200, Aqcoe5G265900, Aqcoe5G266000, Aqcoe5G269800, Aqcoe5G271800, Aqcoe5G272200, Aqcoe5G279800, Aqcoe5G282300, Aqcoe5G283600, Aqcoe5G287500,
Aqcoe5G292700, Aqcoe5G292800, Aqcoe5G294000, Aqcoe5G295600, Aqcoe5G319400, Aqcoe5G321800, Aqcoe5G323900, Aqcoe5G333500, Aqcoe5G336300, Aqcoe5G348800, Aqcoe5G350100, Aqcoe5G350400, Aqcoe5G353300, Aqcoe5G356100, Aqcoe5G358400, Aqcoe5G358900, Aqcoe5G359600, Aqcoe5G361100, Aqcoe5G361200, Aqcoe5G364300, Aqcoe5G369600, Aqcoe5G372400, Aqcoe5G372500, Aqcoe5G375300, Aqcoe5G375800,
Aqcoe5G376000, Aqcoe5G388100, Aqcoe5G393800, Aqcoe5G394900, Aqcoe5G416600, Aqcoe5G418600, Aqcoe5G419500, Aqcoe5G421700, Aqcoe5G422600, Aqcoe5G424900, Aqcoe5G426700, Aqcoe5G427100, Aqcoe5G427900, Aqcoe5G438700, Aqcoe5G438800, Aqcoe5G440600, Aqcoe5G443900, Aqcoe5G444700, Aqcoe5G446300, Aqcoe5G457200, Aqcoe5G461800, Aqcoe5G463900, Aqcoe5G471400, Aqcoe5G471600, Aqcoe5G471900,
Aqcoe5G475700, Aqcoe5G476400, Aqcoe5G477300, Aqcoe5G477800, Aqcoe5G478500, Aqcoe6G001900, Aqcoe6G003200, Aqcoe6G003600, Aqcoe6G005300, Aqcoe6G006400, Aqcoe6G008300, Aqcoe6G008400, Aqcoe6G008800, Aqcoe6G015500, Aqcoe6G016400, Aqcoe6G018000, Aqcoe6G036600, Aqcoe6G047800, Aqcoe6G053500, Aqcoe6G056000, Aqcoe6G058000, Aqcoe6G061800, Aqcoe6G086500, Aqcoe6G086600, Aqcoe6G090100,
Aqcoe6G094900, Aqcoe6G095500, Aqcoe6G095600, Aqcoe6G108500, Aqcoe6G111500, Aqcoe6G112000, Aqcoe6G114300, Aqcoe6G117000, Aqcoe6G120200, Aqcoe6G122300, Aqcoe6G122400, Aqcoe6G129300, Aqcoe6G129400, Aqcoe6G137000, Aqcoe6G172500, Aqcoe6G173300, Aqcoe6G183300, Aqcoe6G183400, Aqcoe6G183600, Aqcoe6G183800, Aqcoe6G188600, Aqcoe6G205000, Aqcoe6G212400, Aqcoe6G214000, Aqcoe6G216700,
Aqcoe6G217400, Aqcoe6G223600, Aqcoe6G224200, Aqcoe6G228200, Aqcoe6G245400, Aqcoe6G246000, Aqcoe6G247900, Aqcoe6G250700, Aqcoe6G250800, Aqcoe6G256500, Aqcoe6G257700, Aqcoe6G261600, Aqcoe6G263500, Aqcoe6G263700, Aqcoe6G264000, Aqcoe6G264100, Aqcoe6G264900, Aqcoe6G265100, Aqcoe6G265700, Aqcoe6G272000, Aqcoe6G272300, Aqcoe6G273300, Aqcoe6G278100, Aqcoe6G279100, Aqcoe6G279300,
Aqcoe6G280200, Aqcoe6G280800, Aqcoe6G283500, Aqcoe6G283700, Aqcoe6G284300, Aqcoe6G286900, Aqcoe6G289100, Aqcoe6G290300, Aqcoe6G291300, Aqcoe6G293400, Aqcoe6G293600, Aqcoe6G296000, Aqcoe6G296200, Aqcoe6G298900, Aqcoe6G299200, Aqcoe6G301100, Aqcoe6G313500, Aqcoe6G316100, Aqcoe6G318700, Aqcoe6G323900, Aqcoe6G324100, Aqcoe6G326100, Aqcoe6G326200, Aqcoe6G327300, Aqcoe6G328600,
Aqcoe6G328700, Aqcoe6G328800, Aqcoe7G000300, Aqcoe7G001500, Aqcoe7G001700, Aqcoe7G003400, Aqcoe7G013500, Aqcoe7G024800, Aqcoe7G029300, Aqcoe7G034300, Aqcoe7G046600, Aqcoe7G047300, Aqcoe7G050600, Aqcoe7G057600, Aqcoe7G063500, Aqcoe7G079100, Aqcoe7G080100, Aqcoe7G081100, Aqcoe7G089300, Aqcoe7G090300, Aqcoe7G095700, Aqcoe7G099900, Aqcoe7G100400, Aqcoe7G105200, Aqcoe7G106600,
Aqcoe7G109500, Aqcoe7G111600, Aqcoe7G112600, Aqcoe7G116700, Aqcoe7G117100, Aqcoe7G120300, Aqcoe7G121900, Aqcoe7G134300, Aqcoe7G137200, Aqcoe7G137700, Aqcoe7G148500, Aqcoe7G151800, Aqcoe7G154000, Aqcoe7G155700, Aqcoe7G167100, Aqcoe7G173500, Aqcoe7G179000, Aqcoe7G182700, Aqcoe7G183100, Aqcoe7G189400, Aqcoe7G196900, Aqcoe7G201600, Aqcoe7G202800, Aqcoe7G210800, Aqcoe7G211800,
Aqcoe7G213000, Aqcoe7G216400, Aqcoe7G221900, Aqcoe7G225200, Aqcoe7G227400, Aqcoe7G228300, Aqcoe7G230000, Aqcoe7G231500, Aqcoe7G231600, Aqcoe7G233900, Aqcoe7G238900, Aqcoe7G239500, Aqcoe7G239800, Aqcoe7G240600, Aqcoe7G244800, Aqcoe7G245200, Aqcoe7G245300, Aqcoe7G247100, Aqcoe7G248600, Aqcoe7G248800, Aqcoe7G250100, Aqcoe7G252900, Aqcoe7G254100, Aqcoe7G254200, Aqcoe7G255900,
Aqcoe7G257600, Aqcoe7G262600, Aqcoe7G270200, Aqcoe7G272600, Aqcoe7G280100, Aqcoe7G282900, Aqcoe7G286500, Aqcoe7G289700, Aqcoe7G291100, Aqcoe7G296300, Aqcoe7G296400, Aqcoe7G299100, Aqcoe7G305500, Aqcoe7G308200, Aqcoe7G309500, Aqcoe7G309600, Aqcoe7G313700, Aqcoe7G323900, Aqcoe7G324700, Aqcoe7G334200, Aqcoe7G334300, Aqcoe7G334500, Aqcoe7G336700, Aqcoe7G339400, Aqcoe7G343800,
Aqcoe7G344600, Aqcoe7G346300, Aqcoe7G353200, Aqcoe7G364600, Aqcoe7G365300, Aqcoe7G365900, Aqcoe7G367600, Aqcoe7G369500, Aqcoe7G372900, Aqcoe7G377700, Aqcoe7G388500, Aqcoe7G390800, Aqcoe7G393200, Aqcoe7G394200, Aqcoe7G396400, Aqcoe7G401100, Aqcoe7G410600, Aqcoe7G411500, Aqcoe7G411900, Aqcoe7G413200, Aqcoe7G414300, Aqcoe7G418900, Aqcoe7G419000, Aqcoe7G420800, Aqcoe7G430500,
Aqcoe7G436800, Aqcoe7G436900
